Organism: Kosakonia oryziphila. Proteins placed by automatic annotation (unreviewed entries).

Other members. Genes: GA0061070_102173 (A0A1C4EA12)

Pathway: alginate biosynthesis (glycan biosynthesis) in Kosakonia oryziphila.
